Pathway: Biosynthesis of various plant secondary metabolites - Comamonas sp. B21-038
KEGG pathway comb00999
Organism: Comamonas sp. B21-038 (Prokaryotes > Bacteria > Betaproteobacteria > Comamonas)
Derived from the reference map by orthology, which does not show that the pathway is active here.
Only part of this genome's gene assignments is listed here.
Class: Metabolism > Biosynthesis of other secondary metabolites

Reactions:
* L-Methionine => S-Adenosyl-L-methionine. Orthophosphate + Diphosphate + S-Adenosyl-L-methionine <=> ATP + L-Methionine + H2O (R00177, EC 2.5.1.6). Catalysed by S-adenosylmethionine synthetase: metK (MJ205_00565).
* 3-Dehydroshikimate => 3,5-Dehydroshikimate. 3-Dehydroshikimate + NADP+ <=> 3,5-Dehydroshikimate + NADPH + H+ (R12885, EC 1.1.1.25). Catalysed by shikimate dehydrogenase: aroE (MJ205_00415).
